Protoheme biosynthesis in Aspergillus bertholletiae

Class: Porphyrin-containing compound metabolism. Proteins placed by automatic annotation (unreviewed entries).

Sub-pathway: protoheme from protoporphyrin-IX
Step 1 of 1: protoporphyrin ferrochelatase (EC 4.98.1.1). Genes: BDV26DRAFT_275448 (A0A5N7APG7)
  heme b + 2 H(+) = protoporphyrin IX + Fe(2+) [RHEA:22584]
